# Protein homeostasis > ubiquitin-proteasome system > ubiquitin-fold protein conjugation

Organism: Tarenaya hassleriana
Source: MapMan bin assignment (PLAZA 5.0)

Protein homeostasis > ubiquitin-proteasome system > ubiquitin-fold protein conjugation > ubiquitin conjugation (ubiquitylation) (348):
THA.LOC104809223, THA.LOC104813609, THA.LOC104827752, THA.LOC104822959, THA.LOC104815595, THA.LOC104824480, THA.LOC104819572, THA.LOC104805990, THA.LOC104819268, THA.LOC104825064, THA.LOC104821067, THA.LOC104800654, THA.LOC104812324, THA.LOC104818463, THA.LOC104826903, THA.LOC104821440, THA.LOC104822837, THA.LOC104805749, THA.LOC104799436, THA.LOC104815693, THA.LOC104804248, THA.LOC104826600, THA.LOC104817732, THA.LOC104805890, THA.LOC104807559,
THA.LOC104824696, THA.LOC104800124, THA.LOC104800756, THA.LOC104798754, THA.LOC104807960, THA.LOC104812906, THA.LOC104798661, THA.LOC104821422, THA.LOC104802042, THA.LOC104814272, THA.LOC104801370, THA.LOC104827278, THA.LOC104800138, THA.LOC104825940, THA.LOC104807887, THA.LOC104809373, THA.LOC104807828, THA.LOC104809271, THA.LOC104810622, THA.LOC104805864, THA.LOC104819986, THA.LOC104822042, THA.LOC104812000, THA.LOC104827122, THA.LOC104805495,
THA.LOC104804754, THA.LOC104812276, THA.LOC104815274, THA.LOC104822810, THA.LOC104819733, THA.LOC104809946, THA.LOC104808712, THA.LOC104811712, THA.LOC104798973, THA.LOC104810450, THA.LOC104823592, THA.LOC104822911, THA.LOC104816317, THA.LOC104823916, THA.LOC104812390, THA.LOC104825388, THA.LOC104819507, THA.LOC104800899, THA.LOC104813814, THA.LOC104805693, THA.LOC104803779, THA.LOC104814425, THA.LOC104802730, THA.LOC104823098, THA.LOC104812277,
THA.LOC104817275, THA.LOC104807333, THA.LOC104812473, THA.LOC104806211, THA.LOC104823139, THA.LOC104823160, THA.LOC104805417, THA.LOC104825257, THA.LOC104812240, THA.LOC104800653, THA.LOC104814265, THA.LOC104825878, THA.LOC104808077, THA.LOC104815235, THA.LOC104811128, THA.LOC104817201, THA.LOC104825686, THA.LOC104825533, THA.LOC104799400, THA.LOC104822990, THA.LOC104808720, THA.LOC104809296, THA.LOC104818252, THA.LOC104822926, THA.LOC104809883,
THA.LOC104819780, THA.LOC104804377, THA.LOC104809097, THA.LOC104815811, THA.LOC104820691, THA.LOC104822125, THA.LOC104806500, THA.LOC104816641, THA.LOC104822753, THA.LOC104806332, THA.LOC104815173, THA.LOC104824766, THA.LOC104801803, THA.LOC104807813, THA.LOC104817483, THA.LOC104820487, THA.LOC104813084, THA.LOC104826005, THA.LOC104801358, THA.LOC104819813, THA.LOC104807616, THA.LOC104826973, THA.LOC104802638, THA.LOC104810789, THA.LOC104814882,
THA.LOC104825169, THA.LOC104816070, THA.LOC104810853, THA.LOC104810315, THA.LOC104814563, THA.LOC104812493, THA.LOC104814875, THA.LOC104799856, THA.LOC104819167, THA.LOC104799472, THA.LOC104805165, THA.LOC104815958, THA.LOC104810022, THA.LOC104801211, THA.LOC104821725, THA.LOC104822474, THA.LOC104812568, THA.LOC104820288, THA.LOC104810786, THA.LOC104823016, THA.LOC104814968, THA.LOC104813456, THA.LOC104804982, THA.LOC104826504, THA.LOC104826858,
THA.LOC104817500, THA.LOC104801786, THA.LOC104809028, THA.LOC104820047, THA.LOC104821435, THA.LOC104804223, THA.LOC104819213, THA.LOC104802795, THA.LOC104817714, THA.LOC104823235, THA.LOC104800900, THA.LOC104813968, THA.LOC104808098, THA.LOC104815565, THA.LOC104812096, THA.LOC104819707, THA.LOC104821146, THA.LOC104808969, THA.LOC104811917, THA.LOC104815657, THA.LOC104826883, THA.LOC104820423, THA.LOC104827576, THA.LOC104802895, THA.LOC104823578,
THA.LOC104818224, THA.LOC104827454, THA.LOC104805080, THA.LOC104802076, THA.LOC104816614, THA.LOC104803517, THA.LOC104827183, THA.LOC104814164, THA.LOC104799007, THA.LOC104827601, THA.LOC104812152, THA.LOC104818887, THA.LOC104823513, THA.LOC104810397, THA.LOC104806376, THA.LOC104820613, THA.LOC104803874, THA.LOC104809257, THA.LOC104823915, THA.LOC104808626, THA.LOC104803600, THA.LOC104806828, THA.LOC104819453, THA.LOC104802179, THA.LOC104818679,
THA.LOC104824376, THA.LOC104805755, THA.LOC104816149, THA.LOC104815203, THA.LOC104825389, THA.LOC104816336, THA.LOC104818251, THA.LOC104807861, THA.LOC104822180, THA.LOC104825033, THA.LOC104827607, THA.LOC104805636, THA.LOC104820106, THA.LOC104805756, THA.LOC104822104, THA.LOC104818989, THA.LOC104812290, THA.LOC104824079, THA.LOC104812090, THA.LOC104817606, THA.LOC104826031, THA.LOC104820826, THA.LOC104821098, THA.LOC104802391, THA.LOC104798664,
THA.LOC104803899, THA.LOC104806557, THA.LOC104804057, THA.LOC104804413, THA.LOC104809143, THA.LOC104814349, THA.LOC104809725, THA.LOC104826794, THA.LOC104813534, THA.LOC104827054, THA.LOC104812354, THA.LOC104805746, THA.LOC104817363, THA.LOC104824902, THA.LOC104810840, THA.LOC104822444, THA.LOC104814911, THA.LOC104809792, THA.LOC104814191, THA.LOC104824297, THA.LOC104813615, THA.LOC104807790, THA.LOC104804957, THA.LOC104812453, THA.LOC104812905,
THA.LOC104802629, THA.LOC104810350, THA.LOC104815780, THA.LOC104818161, THA.LOC104818277, THA.LOC104811495, THA.LOC104812700, THA.LOC104814011, THA.LOC104821708, THA.LOC104809055, THA.LOC104823336, THA.LOC104811477, THA.LOC104809416, THA.LOC104808120, THA.LOC104801569, THA.LOC104815175, THA.LOC104799447, THA.LOC104818987, THA.LOC104823819, THA.LOC104802655, THA.LOC104803818, THA.LOC104809377, THA.LOC104820239, THA.LOC104804362, THA.LOC104826795,
THA.LOC104821464, THA.LOC104809057, THA.LOC104821236, THA.LOC104820181, THA.LOC104817307, THA.LOC104806419, THA.LOC104818257, THA.LOC104813221, THA.LOC104811473, THA.LOC104813967, THA.LOC104821858, THA.LOC104813071, THA.LOC104819354, THA.LOC104813024, THA.LOC104807418, THA.LOC104812942, THA.LOC104823500, THA.LOC104824283, THA.LOC104805140, THA.LOC104813632, THA.LOC104807264, THA.LOC104821210, THA.LOC104823593, THA.LOC104813978, THA.LOC104811991,
THA.LOC104808448, THA.LOC104814151, THA.LOC104827502, THA.LOC104806713, THA.LOC104822881, THA.LOC104803085, THA.LOC104807457, THA.LOC104809865, THA.LOC104816685, THA.LOC104807514, THA.LOC104816167, THA.LOC104826078, THA.LOC104826721, THA.LOC104799924, THA.LOC104822946, THA.LOC104817178, THA.LOC104810582, THA.LOC104808306, THA.LOC104822461, THA.LOC104827713, THA.LOC104814701, THA.LOC104822729, THA.LOC104820301, THA.LOC104824479, THA.LOC104816190,
THA.LOC104818723, THA.LOC104825614, THA.LOC104801087, THA.LOC104812745, THA.LOC104817866, THA.LOC104798800, THA.LOC104814090, THA.LOC104814453, THA.LOC104798980, THA.LOC104819598, THA.LOC104815864, THA.LOC104820321, THA.LOC104806877, THA.LOC104807008, THA.LOC104825140, THA.LOC104799989, THA.LOC104826332, THA.LOC104808282, THA.LOC104810839, THA.LOC104816492, THA.LOC104826516, THA.LOC104805161, THA.LOC104808918

Protein homeostasis > ubiquitin-proteasome system > ubiquitin-fold protein conjugation > SUMO conjugation (sumoylation) (19):
THA.LOC104799489, THA.LOC104801029, THA.LOC104801429, THA.LOC104801669, THA.LOC104802422, THA.LOC104802664, THA.LOC104806080, THA.LOC104807752, THA.LOC104809363, THA.LOC104810846, THA.LOC104811628, THA.LOC104813433, THA.LOC104814835, THA.LOC104818093, THA.LOC104818963, THA.LOC104818964, THA.LOC104819590, THA.LOC104823601, THA.LOC109116884

Protein homeostasis > ubiquitin-proteasome system > ubiquitin-fold protein conjugation > RUB/NEDD8 conjugation (neddylation) (13):
- THA.LOC104798542
- THA.LOC104800990
- THA.LOC104804226
- THA.LOC104807554
- THA.LOC104810272
- THA.LOC104811002
- THA.LOC104814371
- THA.LOC104815338
- THA.LOC104816043
- THA.LOC104816986
- THA.LOC104819806
- THA.LOC104824939
- THA.LOC104826593

Protein homeostasis > ubiquitin-proteasome system > ubiquitin-fold protein conjugation > HUB conjugation (2):
THA.LOC109117042 THA.LOC109117094

Protein homeostasis > ubiquitin-proteasome system > ubiquitin-fold protein conjugation > MUB conjugation (24):
THA.LOC104800284, THA.LOC104825130, THA.LOC104823605, THA.LOC104811570, THA.LOC104822341, THA.LOC104816288, THA.LOC104821009, THA.LOC104826261, THA.LOC104811697, THA.LOC104802963, THA.LOC104816160, THA.LOC104814888, THA.LOC104827073, THA.LOC104813464, THA.LOC104823327, THA.LOC104809345, THA.LOC104817686, THA.LOC104819646, THA.LOC104801388, THA.LOC104825869, THA.LOC104800172, THA.LOC104825636, THA.LOC104800794, THA.LOC104803151

Protein homeostasis > ubiquitin-proteasome system > ubiquitin-fold protein conjugation > UFM conjugation (7):
THA.LOC104799457 THA.LOC104800327 THA.LOC104800328 THA.LOC104807850 THA.LOC104811587 THA.LOC104813142 THA.LOC104817112

Protein homeostasis > ubiquitin-proteasome system > ubiquitin-fold protein conjugation > URM conjugation (1):
- THA.LOC104802008

Protein homeostasis > ubiquitin-proteasome system > ubiquitin-fold protein conjugation > Cullin-based ubiquitylation complexes (145):
- THA.LOC104820791
- THA.LOC104824980
- THA.LOC104820497
- THA.LOC104821244
- THA.LOC104818784
- THA.LOC104824398
- THA.LOC104823488
- THA.LOC104819877
- THA.LOC104801259
- THA.LOC104822116
- THA.LOC104810199
- THA.LOC104805499
- THA.LOC104812725
- THA.LOC104825980
- THA.LOC104811099
- THA.LOC104818824
- THA.LOC104818785
- THA.LOC104821223
- THA.LOC104802881
- THA.LOC104824350
- THA.LOC104798397
- THA.LOC104824749
- THA.LOC104805135
- THA.LOC104814910
- THA.LOC104824287
- THA.LOC104816655
- THA.LOC104800533
- THA.LOC104824678
- THA.LOC104827405
- THA.LOC104811431
- THA.LOC104821496
- THA.LOC104825763
- THA.LOC104818869
- THA.LOC104809588
- THA.LOC104806130
- THA.LOC104803616
- THA.LOC104826456
- THA.LOC104813077
- THA.LOC104801011
- THA.LOC104822917
- THA.LOC104820656
- THA.LOC104810852
- THA.LOC104798961
- THA.LOC104810138
- THA.LOC104807220
- THA.LOC104822142
- THA.LOC104801406
- THA.LOC104822342
- THA.LOC104818817
- THA.LOC104813778
- THA.LOC104808788
- THA.LOC104798940
- THA.LOC104813244
- THA.LOC104799016
- THA.LOC104814992
- THA.LOC104815666
- THA.LOC104812376
- THA.LOC104808704
- THA.LOC104800155
- THA.LOC104807382
- THA.LOC104804696
- THA.LOC104822314
- THA.LOC104815726
- THA.LOC104799589
- THA.LOC104810056
- THA.LOC104801868
- THA.LOC104802052
- THA.LOC104823890
- THA.LOC104802741
- THA.LOC104824190
- THA.LOC104818825
- THA.LOC104798568
- THA.LOC104804318
- THA.LOC104814536
- THA.LOC104815935
- THA.LOC104813618
- THA.LOC104813111
- THA.LOC104816392
- THA.LOC104818818
- THA.LOC104798466
- THA.LOC104821250
- THA.LOC104800926
- THA.LOC104812138
- THA.LOC104804863
- THA.LOC104816869
- THA.LOC104824046
- THA.LOC104802029
- THA.LOC104816671
- THA.LOC104818079
- THA.LOC104810967
- THA.LOC104804206
- THA.LOC104818816
- THA.LOC104823055
- THA.LOC104802673
- THA.LOC104806276
- THA.LOC104818815
- THA.LOC104799383
- THA.LOC104817327
- THA.LOC104821891
- THA.LOC104819031
- THA.LOC104803544
- THA.LOC104826593
- THA.LOC104812061
- THA.LOC104820986
- THA.LOC104809546
- THA.LOC104824390
- THA.LOC104823894
- THA.LOC104818822
- THA.LOC104798939
- THA.LOC104815127
- THA.LOC104807628
- THA.LOC104824594
- THA.LOC104817921
- THA.LOC104827547
- THA.LOC104800885
- THA.LOC104822712
- THA.LOC104813223
- THA.LOC104811002
- THA.LOC104810311
- THA.LOC104806333
- THA.LOC104805229
- THA.LOC104813656
- THA.LOC104817520
- THA.LOC104825120
- THA.LOC104801780
- THA.LOC104819741
- THA.LOC104809262
- THA.LOC104798394
- THA.LOC104808256
- THA.LOC104821581
- THA.LOC104820108
- THA.LOC104825978
- THA.LOC104818813
- THA.LOC104819258
- THA.LOC104815338
- THA.LOC104816175
- THA.LOC104826524
- THA.LOC104818734
- THA.LOC104817329
- THA.LOC104824348
- THA.LOC104799786
- THA.LOC104819321
- THA.LOC104811832
- THA.LOC104817547
- THA.LOC104802058

Identifier: 19.2.2
Parent bin: Protein homeostasis > ubiquitin-proteasome system
Child terms with annotated genes: Protein homeostasis > ubiquitin-proteasome system > ubiquitin-fold protein conjugation > ubiquitin conjugation (ubiquitylation) (348); Protein homeostasis > ubiquitin-proteasome system > ubiquitin-fold protein conjugation > SUMO conjugation (sumoylation) (19); Protein homeostasis > ubiquitin-proteasome system > ubiquitin-fold protein conjugation > RUB/NEDD8 conjugation (neddylation) (13); Protein homeostasis > ubiquitin-proteasome system > ubiquitin-fold protein conjugation > HUB conjugation (2); Protein homeostasis > ubiquitin-proteasome system > ubiquitin-fold protein conjugation > MUB conjugation (24); Protein homeostasis > ubiquitin-proteasome system > ubiquitin-fold protein conjugation > UFM conjugation (7); Protein homeostasis > ubiquitin-proteasome system > ubiquitin-fold protein conjugation > URM conjugation (1); Protein homeostasis > ubiquitin-proteasome system > ubiquitin-fold protein conjugation > Cullin-based ubiquitylation complexes (145)
